Organism: Entomoplasma ellychniae. Proteins placed by automatic annotation (unreviewed entries).

Other members. Genes: dfrA (EELLY_v1c01830, A0A8E2UDW5)

Pathway: tetrahydrofolate biosynthesis (cofactor biosynthesis) in Entomoplasma ellychniae.
